Organism: Micromonas pusilla CCMP1545
Source: MpusillaCyc enzyme list, placed on PMN pathways by enzyme name (computationally predicted pathway/genome database)

Reactions in order:
1. oxaloacetate + L-glutamate <=> L-aspartate + 2-oxoglutarate (EC 2.6.1.1)
   enzyme: aspartate transaminase, encoded by MICPUC2.PM.C_80010, MICPUC2.GENEWISE1.C_170193, MICPUC2.EUGENE.0000100261, MICPUC2.PM.C_SCAFFOLD_9000011

Genes (4): MICPUC2.PM.C_80010, MICPUC2.GENEWISE1.C_170193, MICPUC2.EUGENE.0000100261, MICPUC2.PM.C_SCAFFOLD_9000011

This is the pathway L-aspartate biosynthesis

Identifier: ASPARTATESYN-PWY
Synonyms: L-aspartate biosynthesis and degradation
Pathway class: L-aspartate Biosynthesis
Part of: superpathway of L-threonine biosynthesis; superpathway of L-isoleucine biosynthesis I; superpathway of aspartate and asparagine biosynthesis
Linked pathways: L-aspartate -> L-homoserine biosynthesis -> NAD de novo biosynthesis I (from aspartate) -> Amino Acid Biosynthesis -> phosphopantothenate biosynthesis I; oxaloacetate -> TCA cycle I (prokaryotic)
Evidence in the reference record: experimental

Summary (from the reference record of this pathway):
In addition to be a building block for protein synthesis, aspartate, along with glutamate, glutamine, and asparagine are used to transport nitrogen through out the plant, and they represent 70% total free amino acids in Arabidopsis. Nitrogen is first assimilated from the soil into glutamine and glutamate via glutamine synthetase and glutamate synthase, and later into aspartate and asparagine via aspartate aminotransferase and asparagine synthetase. There are six genes in Arabidopsis that encode aspartate aminotransferase, two for the cytosolic isoform (ASP2 and ASP4), two (ASP5 and AtAAT) for the chloroplast, one (ASP1) for mitochondrial, and one (ASP3) for peroxisomal. ASP2 encodes the major cytosolic isoform. It is responsible for synthesizing the bulk of aspartate in the light, which supplies the precursor for asparagine synthesis in the dark[PMID 12068109]. The chloroplast, mitochondrial and peroxisomal isoforms, along with malate dehydrogenase, are predicted to be involved in shuttling reducing powers (NADH) between subcellular compartments via the malate-aspartate shuttle[PMID 16623902].
